# Chloroalkane and chloroalkene degradation - Ralstonia mannitolilytica
KEGG pathway rmn00625
Organism: Ralstonia mannitolilytica (Prokaryotes > Bacteria > Betaproteobacteria > Ralstonia)
The steps and any description are KEGG's general ones. This genome's genes are matched to them by orthology.
Only part of this genome's gene assignments is listed here.
Class: Metabolism > Xenobiotics biodegradation and metabolism

Reactions
- 2-Chloroethanol => Chloroacetaldehyde. 2-Chloroethanol + 2 Ferricytochrome c <=> Chloroacetaldehyde + 2 Ferrocytochrome c + 2 H+ (R05285, EC 1.1.2.8). Catalysed by alcohol dehydrogenase (cytochrome c): TK49_14875.
- Chloroacetaldehyde => Chloroacetic acid. Chloroacetaldehyde + NAD+ + H2O <=> Chloroacetic acid + NADH + H+ (R05286, EC 1.2.1.3). Catalysed by aldehyde dehydrogenase (NAD+): TK49_11795, TK49_12880, TK49_15035.
- Chloroacetic acid => Glycolate. Chloroacetic acid + H2O <=> Glycolate + Hydrochloric acid (R05287, EC 3.8.1.2, 3.8.1.3). Catalysed by 2-haloacid dehalogenase: TK49_10950, TK49_12875, TK49_23180; haloacetate dehalogenase: TK49_04310.
- trans-3-Chloro-2-propene-1-ol => trans-3-Chloroallyl aldehyde. trans-3-Chloro-2-propene-1-ol + NAD+ <=> trans-3-Chloroallyl aldehyde + NADH + H+ (R05233, EC 1.1.1.1). Catalysed by S-(hydroxymethyl)glutathione dehydrogenase / alcohol dehydrogenase: TK49_07190; alcohol dehydrogenase, propanol-preferring: TK49_01555.
- trans-3-Chloroallyl aldehyde => trans-3-Chloroacrylic acid. trans-3-Chloroallyl aldehyde + H2O <=> trans-3-Chloroacrylic acid + 2 H+ (R05237, EC 1.2.1.3). Catalysed by aldehyde dehydrogenase (NAD+): TK49_11795, TK49_12880, TK49_15035.
- cis-3-Chloro-2-propene-1-ol => cis-3-Chloroallyl aldehyde. cis-3-Chloro-2-propene-1-ol + NAD+ <=> cis-3-Chloroallyl aldehyde + NADH + H+ (R05234, EC 1.1.1.1). Catalysed by S-(hydroxymethyl)glutathione dehydrogenase / alcohol dehydrogenase: TK49_07190; alcohol dehydrogenase, propanol-preferring: TK49_01555.
- cis-3-Chloroallyl aldehyde => cis-3-Chloroacrylic acid. cis-3-Chloroallyl aldehyde + H2O <=> cis-3-Chloroacrylic acid + 2 H+ (R05238, EC 1.2.1.3). Catalysed by aldehyde dehydrogenase (NAD+): TK49_11795, TK49_12880, TK49_15035.
